Vancomycin resistance - Desulfomarina profundi
KEGG pathway dbk01502
Organism: Desulfomarina profundi (Prokaryotes > Bacteria > Thermodesulfobacteriota > Desulfomarina)
Projected from a reference pathway through KEGG orthologs, so not all of it need apply to this organism.
Only part of this genome's gene assignments is listed here.
Class: Human Diseases > Drug resistance: antimicrobial

[Genes]
mraY (DGMP_07020): phospho-N-acetylmuramoyl-pentapeptide-transferase [K01000; EC 2.7.8.13]
DGMP_08500: alanine racemase [K01775; EC 5.1.1.1]
ddl (DGMP_02970): D-alanine--D-alanine ligase [K01921; EC 6.3.2.4]
murG (DGMP_07040): UDP-N-acetylglucosamine--N-acetylmuramyl-(pentapeptide) pyrophosphoryl-undecaprenol N-acetylglucosamine transferase [K02563; EC 2.4.1.227]
